# Xylene degradation - Sphingomonas radiodurans
KEGG pathway srad00622
Organism: Sphingomonas radiodurans (Prokaryotes > Bacteria > Alphaproteobacteria > Sphingomonas)
Derived from the reference map by orthology, which does not show that the pathway is active here.
Class: Metabolism > Xenobiotics biodegradation and metabolism

Reactions
- 4-Methylbenzyl alcohol => p-Tolualdehyde. 4-Methylbenzyl alcohol + NAD+ <=> p-Tolualdehyde + NADH + H+ (R05282, EC 1.1.1.90). Catalysed by aryl-alcohol dehydrogenase: LLW23_13440.
- 2-Methylbenzyl alcohol => 2-Methylbenzaldehyde. 2-Methylbenzyl alcohol + NAD+ <=> 2-Methylbenzaldehyde + NADH + H+ (R05348, EC 1.1.1.90). Catalysed by aryl-alcohol dehydrogenase: LLW23_13440.
- 3-Methylbenzyl alcohol => 3-Methylbenzaldehyde. 3-Methylbenzyl alcohol + NAD+ <=> 3-Methylbenzaldehyde + NADH + H+ (R05347, EC 1.1.1.90). Catalysed by aryl-alcohol dehydrogenase: LLW23_13440.
- 2-Hydroxy-5-methyl-cis,cis-muconate <=> 2-Oxo-5-methyl-cis-muconate (R05389, EC 5.3.2.6). Catalysed by 4-oxalocrotonate tautomerase: LLW23_07670.
